A KEGG organism pathway
Organism: Streptococcus gallolyticus UCN34 (Prokaryotes > Bacteria > Bacilli > Streptococcus)
Genes are placed on KEGG's reference pathway by orthology. The organism may not use every step.

Reactions
L-Tyrosine <=> 3-(4-Hydroxyphenyl)pyruvate. L-Tyrosine + 2-Oxoglutarate <=> 3-(4-Hydroxyphenyl)pyruvate + L-Glutamate (R00734, EC 2.6.1.9). Catalysed by histidinol-phosphate aminotransferase: GALLO_0847, hisC (GALLO_1473).
Succinate semialdehyde => Succinate. Succinate semialdehyde + NAD+ + H2O <=> Succinate + NADH + H+ (R00713, EC 1.2.1.16). Catalysed by succinate-semialdehyde dehydrogenase / glutarate-semialdehyde dehydrogenase: GALLO_0925.
Succinate semialdehyde => Succinate. Succinate semialdehyde + NADP+ + H2O <=> Succinate + NADPH + H+ (R00714, EC 1.2.1.16, 1.2.1.79). Catalysed by succinate-semialdehyde dehydrogenase / glutarate-semialdehyde dehydrogenase: GALLO_0925.
3,4-Dihydroxyphenylethyleneglycol <=> 3,4-Dihydroxymandelaldehyde. 3,4-Dihydroxyphenylethyleneglycol + NAD+ <=> 3,4-Dihydroxymandelaldehyde + NADH + H+ (R04880, EC 1.1.1.1). Catalysed by acetaldehyde dehydrogenase / alcohol dehydrogenase: GALLO_0220.

Name of this pathway: Tyrosine metabolism - Streptococcus gallolyticus UCN34
KEGG pathway sga00350
Class: Metabolism > Amino acid metabolism
